Pyridoxal phosphate biosynthesis in Labrenzia CP4

Genome GCF_001579905.1 (Alphaproteobacteria); 6 of 8 orthologous groups present.

- PdxB, 4-phosphoerythronate dehydrogenase (COG1052; EC 1.1.1.290): ACP90_RS00780 (WP_062485997.1, 328 aa), ACP90_RS19585 (WP_062489501.1, 317 aa)
- dxs, Deoxyxylulose-5-phosphate synthase (COG1154; EC 2.2.1.7): ACP90_RS22145 (WP_062490100.1, 653 aa)
- pdxA, 4-hydroxy-L-threonine phosphate dehydrogenase PdxA (COG1995; EC 1.1.1.262): ACP90_RS11010 (WP_062488360.1, 340 aa), ACP90_RS17195 (WP_062489049.1, 339 aa)
- pdxJ, Pyridoxine 5'-phosphate synthase PdxJ (COG0854; EC 2.6.99.2): ACP90_RS09725 (WP_062488201.1, 249 aa)
- pdxK, Pyridoxal/pyridoxine/pyridoxamine kinase (COG2240; EC 2.7.1.35): ACP90_RS02345 (WP_062486516.1, 298 aa)
- pdxH, Pyridoxine/pyridoxamine 5'-phosphate oxidase (COG0259; EC 1.4.3.5): ACP90_RS21985 (WP_062490051.1, 211 aa)
Not found in this genome: SNZ1 (COG0214), SNZ2 (COG0311)
